One subsystem of 698956.3 (emmamglass/bacterialvaginosis_interactions), a genome-scale metabolic model of Gardnerella lacydonensis: 15 reactions and 21 genes.
The model file names no subsystems; reactions are grouped by the subsystem or pathway that their identifiers have in BiGG, VMH, KEGG or MetaCyc, so a group may be only a fragment of its pathway.
Identifiers like mbj:KQ51_01759 are KEGG genes, often of other species, which seem to stand in for this genome's matching genes.

reaction | equation | compartment | EC | gene rule | PMID
Ribokinase | D-Ribose + ATP ⇌ ribose-5-phosphate + ADP + H+ | cytosol | 2.7.1.15 | mbj:KQ51_01759 or gvh:HMPREF9231_0377 or gvg:HMPREF0421_20202 or phau:PH4a_17015 | -
5-phosphoribose isomerase | ribose-5-phosphate ⇌ D-Ribulose5-phosphate | cytosol | 5.3.1.6 | gvh:HMPREF9231_1170 | -
Phosphogluconate Dehydrogenase (Decarboxylating) | NADP + 6-Phospho-D-gluconate ⇌ D-Ribulose5-phosphate + NADPH + CO2 | cytosol | 1.1.1.351, 1.1.1.44 | gvg:HMPREF0421_20299 or gvh:HMPREF9231_0192 or snu:SPNA45_01674 | -
Erythrose-4-Phosphate Epimerase | D-Ribulose5-phosphate ⇌ D-Xylulose5-phosphate | cytosol | 5.1.3.1 | gvh:HMPREF9231_0758 | -
D-Xylulose 5-Phosphate D-Glyceraldehyde-3-Phosphate-Lyase (Adding Phosphate; Acetyl-Phosphate-Forming) | Phosphate + D-Xylulose5-phosphate → H2O + Glyceraldehyde3-phosphate + Acetylphosphate | cytosol | 4.1.2.22, 4.1.2.9 | gvg:HMPREF0421_20576 | -
Transaldolase | Sedoheptulose7-phosphate + Glyceraldehyde3-phosphate ⇌ D-fructose-6-phosphate + D-Erythrose4-phosphate | cytosol | 2.2.1.2 | gvg:HMPREF0421_20790 | -
D-Fructose 6-phosphate:D-glyceraldehyde-3-phosphate glycolaldehyde transferase | D-Xylulose5-phosphate + D-Erythrose4-phosphate ⇌ Glyceraldehyde3-phosphate + 6-O-phosphonato-beta-D-fructofuranose | cytosol | 2.2.1.1 | apv:Apar_0129 or gva:HMPREF0424_0902 | -
Transketolase | D-Xylulose5-phosphate + alpha-D-Ribose 5-phosphate ⇌ Glyceraldehyde3-phosphate + Sedoheptulose7-phosphate | cytosol | 2.2.1.1 | apv:Apar_0129 or gva:HMPREF0424_0902 | -
D-Arabino-Hex-3-Ulose-6-Phosphate Isomerase | D-arabino-6-Phospho-hex-3-ulose ⇌ 6-O-phosphonato-beta-D-fructofuranose | cytosol | 5.3.1.27 | gvg:HMPREF0421_21239 | -
5-phosphoribose pyrophosphorylase | ATP + ribose-5-phosphate ⇌ AMP + H+ + PRPP | cytosol | 2.7.6.1 | gvh:HMPREF9231_0378 or gvh:HMPREF9231_0708 | -
Deoxyribokinase | deoxyribose-5-phosphate + ADP + H+ ⇌ Thyminose + ATP | cytosol | 2.7.1.15 | mbj:KQ51_01759 or gvh:HMPREF9231_0377 or gvg:HMPREF0421_20202 or phau:PH4a_17015 | -
6-phosphoglucose dehydrogenase | beta-D-Glucose 6-phosphate + NADP ⇌ 6-phospho-D-glucono-1-5-lactone + NADPH + H+ | cytosol | 1.1.1.49 | gvg:HMPREF0421_21326 | -
6-Phosphogluconolactonase | H2O + 6-phospho-D-glucono-1-5-lactone ⇌ H+ + 6-Phospho-D-gluconate | cytosol | 3.1.1.31 | gvg:HMPREF0421_21328 | -
Gluconokinase | GLCN + ATP ⇌ 6-Phospho-D-gluconate + ADP + H+ | cytosol | 2.7.1.12 | gvg:HMPREF0421_20297 | -
Phosphoglucomutase | Ribose 1-phosphate ⇌ alpha-D-Ribose 5-phosphate | cytosol | 5.4.2.2, 5.4.2.7 | gvg:HMPREF0421_20388 or stur:STURON_00823 | -

Subsystem: Pentose phosphate pathway